C1QL3
Organism: Pan troglodytes

Receptors in cell-cell communication lists:
1. ADGRB3: listed by ConnectomeDB2025; inferred from the human pair; PMID 21262840, 33337553